Tight junction - Corvus brachyrhynchos (American crow)
KEGG pathway cbrc04530
Organism: Corvus brachyrhynchos (American crow) (Eukaryotes > Animals > Birds > Passeriformes)
Projected from a reference pathway through KEGG orthologs, so not all of it need apply to this organism.
Class: Cellular Processes > Cellular community - eukaryotes

Tight junctions (TJs) are essential for establishing a selectively permeable barrier to diffusion through the paracellular space between neighboring cells. TJs are composed of at least three types of transmembrane protein -occludin, claudin and junctional adhesion molecules (JAMs)- and a cytoplasmic 'plaque' consisting of many different proteins that form large complexes. These are proposed to be involved in junction assembly, barrier regulation, cell polarity, gene transcription, and other pathways.

[Interactions and regulation (reference wiring, genes placed by orthology)]
- CLDN12 group (CLDN12, CLDN18, CLDN10, CLDN19, CLDN14, CLDN34, CLDN2, CLDN25, CLDN20, CLDN11, CLDN1, CLDN16, 103611976 [CLDN], 103616212 [CLDN], 103616334 [CLDN], 103616335 [CLDN], 103616345 [CLDN], 103622500 [CLDN], 103625246 [CLDN]) binds CLDN12 group.
- JAM2/JAM3 binds JAM2/JAM3.

[Genes]
- 103611976: claudin-19 isoform X1 [K06087]
- CLDN12 (103612283): claudin-12 [K06087]
- CLDN18 (103612381): claudin-18 isoform X1 [K06087]
- CLDN10 (103614468): claudin-10 [K06087]
- CLDN19 (103616211): claudin-19 [K06087]
- 103616212: claudin-16 isoform X3 [K06087]
- 103616334: LOW QUALITY PROTEIN: claudin-4-like [K06087]
- 103616335: claudin-3-like [K06087]
- 103616345: claudin-3-like [K06087]
- CLDN14 (103617044): claudin-14 [K06087]
- CLDN34 (103617629): claudin-34 [K06087]
- CLDN2 (103617855): claudin-2 [K06087]
- CLDN25 (103618526): putative claudin-25 [K06087]
- CLDN20 (103619354): claudin-20 [K06087]
- 103622500: claudin-22 [K06087]
- CLDN11 (103625078): claudin-11 [K06087]
- CLDN1 (103625160): claudin-1 [K06087]
- CLDN16 (103625161): claudin-16 [K06087]
- 103625246: claudin-17-like [K06087]
- JAM2 (103613821): junctional adhesion molecule [K06735]
- JAM3 (103618566): junctional adhesion molecule [K06785]
